Organism: Brassica oleracea
Source: MapMan bin assignment (PLAZA 5.0)

Genes assigned to this bin (1):
- BolC9t58969H

MapMan bin: Photosynthesis > photophosphorylation > cytochrome b6/f complex > assembly > assembly factor (HCF222)
Identifier: 1.1.2.9.4
Parent bin: Photosynthesis > photophosphorylation > cytochrome b6/f complex > assembly
